MapMan bin: Cell cycle organisation > mitosis and meiosis > chromosome segregation > kinetochore proteins > NDC80 outer kinetochore complex > component SPC25
Species: Glycine max
Database: MapMan bin assignment (PLAZA 5.0)
Identifier: 13.3.2.3.2.3
Parent bin: Cell cycle organisation > mitosis and meiosis > chromosome segregation > kinetochore proteins > NDC80 outer kinetochore complex

Genes assigned to this bin (4):
- LOC100804876 (kinetochore protein SPC25 homolog)
- LOC100819597 (kinetochore protein SPC25 homolog)
- LOC100776032 (kinetochore protein SPC25 homolog)
- LOC100801921 (kinetochore protein SPC25 homolog)
